Virion - Hepatitis viruses - Arcobacter venerupis
KEGG pathway avp03272
Organism: Arcobacter venerupis (Prokaryotes > Bacteria > Campylobacterota > Arcobacter)
Projected from a reference pathway through KEGG orthologs, so not all of it need apply to this organism.
Class: Genetic Information Processing > Information processing in viruses

Genes:
AVENP_1136: ATP-binding protein (AAA domain) [K12196]
